A KEGG organism pathway
Organism: Mycobacterium shigaense (Prokaryotes > Bacteria > Actinomycetota > Mycobacterium)
Derived from the reference map by orthology, which does not show that the pathway is active here.

Genes:
* rpoB (MSG_00855): DNA-directed RNA polymerase subunit beta [K03043; EC 2.7.7.6]
* rpoC (MSG_00856): DNA-directed RNA polymerase subunit beta' [K03046; EC 2.7.7.6]
* rpoA (MSG_00985): DNA-directed RNA polymerase subunit alpha [K03040; EC 2.7.7.6]
* rpoZ (MSG_02072): DNA-directed RNA polymerase subunit omega [K03060; EC 2.7.7.6]

Name of this pathway: RNA polymerase - Mycobacterium shigaense
KEGG pathway mshg03020
Class: Genetic Information Processing > Transcription
